A KEGG organism pathway
Organism: Meriones unguiculatus (Mongolian gerbil) (Eukaryotes > Animals > Mammals > Rodents)
Projected from a reference pathway through KEGG orthologs, so not all of it need apply to this organism.

[Reaction sequence 1]
Step 1: L-Ornithine <=> L-Glutamate 5-semialdehyde. L-Ornithine + 2-Oxoglutarate <=> L-Glutamate 5-semialdehyde + L-Glutamate (R00667, EC 2.6.1.13). Catalysed by ornithine--oxo-acid transaminase: Oat (110548357).
Step 2: L-Glutamate 5-semialdehyde <=> (S)-1-Pyrroline-5-carboxylate. L-Glutamate 5-semialdehyde <=> (S)-1-Pyrroline-5-carboxylate + H2O (R03314). Non-enzymatic.
Step 3: (S)-1-Pyrroline-5-carboxylate <=> L-Proline. L-Proline + NAD+ <=> (S)-1-Pyrroline-5-carboxylate + NADH + H+ (R01248, EC 1.5.1.2). Catalysed by pyrroline-5-carboxylate reductase: Pycr1 (110548800), Pycr2 (110559910), Pycr3 (110563147). Alternatively: L-Proline + NADP+ <=> (S)-1-Pyrroline-5-carboxylate + NADPH + H+ (R01251, EC 1.5.1.2). Catalysed by pyrroline-5-carboxylate reductase: Pycr1, Pycr2, Pycr3.
Step 4: L-Proline => (S)-1-Pyrroline-5-carboxylate. L-Proline + Quinone <=> (S)-1-Pyrroline-5-carboxylate + Hydroquinone (R01253, EC 1.5.5.2). Catalysed by proline dehydrogenase: Prodh (110539352).

[Reaction sequence 2]
Step 1: L-Arginine <=> Guanidinoacetate. L-Arginine + Glycine <=> L-Ornithine + Guanidinoacetate (R00565, EC 2.1.4.1). Catalysed by glycine amidinotransferase: Gatm (110553249).
Step 2: Guanidinoacetate => Creatine. S-Adenosyl-L-methionine + Guanidinoacetate <=> S-Adenosyl-L-homocysteine + Creatine (R01883, EC 2.1.1.2). Catalysed by guanidinoacetate N-methyltransferase: Gamt (110551319).
Step 3: Creatine => Phosphocreatine. ATP + Creatine <=> ADP + Phosphocreatine (R01881, EC 2.7.3.2). Catalysed by creatine kinase: Ckmt2 (110539559), Ckmt1b (110556226), Ckb (110560179); creatine kinase M-type: Ckm (110551487).
Step 4: Phosphocreatine => Creatinine. Phosphocreatine <=> Creatinine + Orthophosphate (R07420). Non-enzymatic.

[Reaction sequence 3]
Step 1: L-Glutamate => L-Glutamyl 5-phosphate. ATP + L-Glutamate <=> ADP + L-Glutamyl 5-phosphate (R00239, EC 2.7.2.11). Catalysed by delta-1-pyrroline-5-carboxylate synthetase: Aldh18a1 (110546305).
Step 2: L-Glutamyl 5-phosphate => L-Glutamate 5-semialdehyde. L-Glutamate 5-semialdehyde + Orthophosphate + NADP+ <=> L-Glutamyl 5-phosphate + NADPH + H+ (R03313, EC 1.2.1.41). Catalysed by delta-1-pyrroline-5-carboxylate synthetase: Aldh18a1.
Step 3: L-Glutamate 5-semialdehyde <=> (S)-1-Pyrroline-5-carboxylate. L-Glutamate 5-semialdehyde <=> (S)-1-Pyrroline-5-carboxylate + H2O (R03314). Non-enzymatic.
Step 4: (S)-1-Pyrroline-5-carboxylate <=> L-Proline. Reaction R01251 (Pycr1, Pycr2, Pycr3), as in step 3 of reaction sequence 1.

[Reaction sequence 4]
Step 1: L-Arginine => L-Ornithine. L-Arginine + H2O <=> L-Ornithine + Urea (R00551, EC 3.5.3.1). Catalysed by arginase: Arg1 (110553649), Arg2 (110557053).
Step 2: L-Ornithine => Putrescine. L-Ornithine <=> Putrescine + CO2 (R00670, EC 4.1.1.17). Catalysed by ornithine decarboxylase: Odc1 (110564092).

[Reaction sequence 5 (genes listed for only part of it)]
Step 1: Putrescine => N-Acetylputrescine. Reaction R01156. No gene is listed for this step.
Step 2: N-Acetylputrescine => N4-Acetylaminobutanal. N-Acetylputrescine + H2O + Oxygen <=> N4-Acetylaminobutanal + Ammonia + Hydrogen peroxide (R04025, EC 1.4.3.4). Catalysed by monoamine oxidase: Maoa (110540491), Maob (110541536).
Step 3: N4-Acetylaminobutanal => 4-Acetamidobutanoate. N4-Acetylaminobutanal + NAD+ + H2O <=> 4-Acetamidobutanoate + NADH + H+ (R05050, EC 1.2.1.3). Catalysed by aldehyde dehydrogenase (NAD+): Aldh3a2 (110539487), Aldh2 (110546375), Aldh1b1 (110555001), Aldh16a1 (110546815); aldehyde dehydrogenase family 9 member A1: Aldh9a1 (110551797); aldehyde dehydrogenase family 7 member A1: Aldh7a1 (110562122).
Step 4: 4-Acetamidobutanoate => 4-Aminobutanoate. Reaction R01987. No gene is listed for this step.

[Reaction sequence 6 (genes listed for only part of it)]
Step 1: L-Arginine => Agmatine. L-Arginine <=> Agmatine + CO2 (R00566, EC 4.1.1.19). Catalysed by arginine decarboxylase: Azin2 (110548703).
Step 2: Agmatine => Putrescine. Reaction R01157. No gene is listed for this step.
Step 3: New starting compound: S-Adenosyl-L-methionine => S-Adenosylmethioninamine. S-Adenosyl-L-methionine + H+ <=> S-Adenosylmethioninamine + CO2 (R00178, EC 4.1.1.50). Catalysed by S-adenosylmethionine decarboxylase: Amd1 (110549522).
Step 4: S-Adenosylmethioninamine + Putrescine => Spermidine. S-Adenosylmethioninamine + Putrescine <=> 5'-Methylthioadenosine + Spermidine (R01920, EC 2.5.1.16). Catalysed by spermidine synthase: Srm (110548133).

[Further reactions]
L-Glutamate 5-semialdehyde => L-Glutamate. L-Glutamate 5-semialdehyde + NADP+ + H2O <=> L-Glutamate + NADPH + H+ (R13148, EC 1.2.1.88). Catalysed by 1-pyrroline-5-carboxylate dehydrogenase: Aldh4a1 (110541080).
L-Arginine => N(omega)-Hydroxyarginine. L-Arginine + Oxygen + NADPH + H+ <=> N(omega)-Hydroxyarginine + NADP+ + H2O (R00558, EC 1.14.13.39). Catalysed by nitric-oxide synthase, brain: Nos1 (110551884); nitric-oxide synthase, inducible: Nos2 (110550157); nitric-oxide synthase, endothelial: Nos3 (110562552).
N(omega)-Hydroxyarginine => Nitric oxide. NADPH + 2 N(omega)-Hydroxyarginine + 2 Oxygen + H+ <=> NADP+ + 2 Nitric oxide + 2 L-Citrulline + 2 H2O (R00111, EC 1.14.13.39). Catalysed by nitric-oxide synthase, brain: Nos1; nitric-oxide synthase, inducible: Nos2; nitric-oxide synthase, endothelial: Nos3.
4-Guanidinobutanoate <=> 4-Aminobutanoate. 4-Guanidinobutanoate + H2O <=> 4-Aminobutanoate + Urea (R01990, EC 3.5.3.7). Catalysed by taurocyamine/4-guanidinobutanoate/3-guanidinopropanoate hydrolase: Agmat (110545044).
4-Aminobutanoate => 4-Guanidinobutanoate. L-Arginine + 4-Aminobutanoate <=> L-Ornithine + 4-Guanidinobutanoate (R01989, EC 2.1.4.1). Catalysed by glycine amidinotransferase: Gatm.
4-Aminobutanoate <=> Homocarnosine. ATP + L-Histidine + 4-Aminobutanoate <=> ADP + Orthophosphate + Homocarnosine (R01991, EC 6.3.2.11). Catalysed by carnosine synthase: Carns1 (110560365).
4-Aminobutanoate => Homocarnosine. Homocarnosine + H2O <=> 4-Aminobutanoate + L-Histidine (R01992, EC 3.4.13.18, 3.4.13.20). Catalysed by beta-Ala-His dipeptidase: Cndp1 (110555520); cytosolic nonspecific dipeptidase: Cndp2 (110555521).
Putrescine => 4-Aminobutyraldehyde. Putrescine + Oxygen + H2O <=> 4-Aminobutyraldehyde + Ammonia + Hydrogen peroxide (R01151, EC 1.4.3.22). Catalysed by diamine oxidase: 110551279, 110551298, 110551277.
4-Aminobutyraldehyde => 4-Aminobutanoate. 4-Aminobutyraldehyde + NADP+ + H2O <=> 4-Aminobutanoate + NADPH + H+ (R01986, EC 1.2.1.3). Catalysed by aldehyde dehydrogenase (NAD+): Aldh3a2, Aldh2, Aldh1b1, Aldh16a1; aldehyde dehydrogenase family 9 member A1: Aldh9a1; aldehyde dehydrogenase family 7 member A1: Aldh7a1.
4-Aminobutyraldehyde => 4-Aminobutanoate. 4-Aminobutyraldehyde + NAD+ + H2O <=> 4-Aminobutanoate + NADH + H+ (R02549, EC 1.2.1.3). Catalysed by aldehyde dehydrogenase (NAD+): Aldh3a2, Aldh2, Aldh1b1, Aldh16a1; aldehyde dehydrogenase family 9 member A1: Aldh9a1; aldehyde dehydrogenase family 7 member A1: Aldh7a1.
Putrescine => N-Acetylputrescine. Acetyl-CoA + Putrescine <=> CoA + N-Acetylputrescine (R01154, EC 2.3.1.57). Catalysed by diamine N-acetyltransferase: Sat2 (110555129), Sat1 (110543068).
S-Adenosylmethioninamine + Spermidine => Spermine. S-Adenosylmethioninamine + Spermidine <=> 5'-Methylthioadenosine + Spermine (R02869, EC 2.5.1.22). Catalysed by spermine synthase: Sms (110539961).
Spermine => Spermidine. Spermine + Oxygen + H2O <=> Spermidine + 3-Aminopropanal + Hydrogen peroxide (R09076, EC 1.5.3.16). Catalysed by spermine oxidase: Smox (110556950).
L-Glutamate 5-semialdehyde => L-Glutamate. L-Glutamate 5-semialdehyde + NAD+ + H2O <=> L-Glutamate + NADH + H+ (R00245, EC 1.2.1.88). Catalysed by 1-pyrroline-5-carboxylate dehydrogenase: Aldh4a1.
(S)-1-Pyrroline-5-carboxylate => L-Glutamate. (S)-1-Pyrroline-5-carboxylate + NAD+ + 2 H2O <=> L-Glutamate + NADH + H+ (R00707, EC 1.2.1.88). Catalysed by 1-pyrroline-5-carboxylate dehydrogenase: Aldh4a1.
L-Proline => Hydroxyproline. L-Proline + 2-Oxoglutarate + Oxygen <=> Hydroxyproline + Succinate + CO2 (R01252, EC 1.14.11.2). Catalysed by prolyl 4-hydroxylase: P4ha2 (110561718), P4ha3 (110563566), P4ha1 (110566323).
Hydroxyproline => L-1-Pyrroline-3-hydroxy-5-carboxylate. Hydroxyproline + Quinone <=> L-1-Pyrroline-3-hydroxy-5-carboxylate + Hydroquinone (R03295, EC 1.5.5.3). Catalysed by hydroxyproline dehydrogenase: Prodh2 (110550901).
L-1-Pyrroline-3-hydroxy-5-carboxylate => Hydroxyproline. Hydroxyproline + NAD+ <=> L-1-Pyrroline-3-hydroxy-5-carboxylate + NADH + H+ (R03291, EC 1.5.1.2). Catalysed by pyrroline-5-carboxylate reductase: Pycr1, Pycr2, Pycr3.
L-1-Pyrroline-3-hydroxy-5-carboxylate => Hydroxyproline. Hydroxyproline + NADP+ <=> L-1-Pyrroline-3-hydroxy-5-carboxylate + NADPH + H+ (R03293, EC 1.5.1.2). Catalysed by pyrroline-5-carboxylate reductase: Pycr1, Pycr2, Pycr3.
L-4-Hydroxyglutamate semialdehyde => L-erythro-4-Hydroxyglutamate. L-erythro-4-Hydroxyglutamate + NADH + H+ <=> L-4-Hydroxyglutamate semialdehyde + NAD+ + H2O (R05051, EC 1.2.1.88). Catalysed by 1-pyrroline-5-carboxylate dehydrogenase: Aldh4a1.
L-erythro-4-Hydroxyglutamate => (4R)-4-Hydroxy-2-oxoglutarate. L-erythro-4-Hydroxyglutamate + 2-Oxoglutarate <=> (4R)-4-Hydroxy-2-oxoglutarate + L-Glutamate (R05052, EC 2.6.1.1). Catalysed by aspartate aminotransferase, cytoplasmic: Got1 (110552969), Got1l1 (110550194); aspartate aminotransferase, mitochondrial: Got2 (110551164).
(4R)-4-Hydroxy-2-oxoglutarate => Glyoxylate + Pyruvate. (4R)-4-Hydroxy-2-oxoglutarate <=> Pyruvate + Glyoxylate (R00471, EC 4.1.3.16). Catalysed by 4-hydroxy-2-oxoglutarate aldolase: Hoga1 (110564114).
L-1-Pyrroline-3-hydroxy-5-carboxylate => L-erythro-4-Hydroxyglutamate. L-1-Pyrroline-3-hydroxy-5-carboxylate + NAD+ + 2 H2O <=> L-erythro-4-Hydroxyglutamate + NADH + H+ (R04444, EC 1.2.1.88). Catalysed by 1-pyrroline-5-carboxylate dehydrogenase: Aldh4a1.
L-1-Pyrroline-3-hydroxy-5-carboxylate => L-erythro-4-Hydroxyglutamate. L-1-Pyrroline-3-hydroxy-5-carboxylate + NADP+ + 2 H2O <=> L-erythro-4-Hydroxyglutamate + NADPH + H+ (R04445, EC 1.2.1.88). Catalysed by 1-pyrroline-5-carboxylate dehydrogenase: Aldh4a1.
D-Proline => 1-Pyrroline-2-carboxylate. D-Proline + Oxygen <=> 1-Pyrroline-2-carboxylate + Hydrogen peroxide (R02894, EC 1.4.3.3). Catalysed by D-amino-acid oxidase: Dao (110542963).
Peptide => L-Proline. Peptide + H2O <=> L-Proline + Peptide (R00135, EC 3.4.11.5). Catalysed by cytosol aminopeptidase: Lap3 (110561031).
trans-3-Hydroxy-L-proline => 1-Pyrroline-2-carboxylate. trans-3-Hydroxy-L-proline <=> 1-Pyrroline-2-carboxylate + H2O (R04374, EC 4.2.1.77). Catalysed by trans-L-3-hydroxyproline dehydratase: L3hypdh (110553551).

[Compounds on the reference map, across all species]
Peptide; S-Adenosyl-L-methionine; Pyruvate; L-Glutamate; Glyoxylate; L-Arginine; L-Ornithine; Urea; Putrescine; L-Proline; Agmatine; Sarcosine; p-Coumaroyl-CoA; Creatine; Spermidine; 4-Aminobutanoate; Feruloyl-CoA; 5-Aminopentanoate; N-Carbamoylputrescine; L-Aspartate 4-semialdehyde; Nitric oxide; 4-Aminobutyraldehyde; Guanidinoacetate; Spermine; D-Proline; Creatinine; Homocarnosine; 1,3-Diaminopropane; 4-Guanidinobutanoate; N-Carbamoylsarcosine; 5-Amino-2-oxopentanoic acid; S-Adenosylmethioninamine; Hydroxyproline; L-Glutamate 5-semialdehyde; N-Acetyl-L-glutamate 5-semialdehyde; Nopaline; Phosphocreatine; N-Methylhydantoin; 4-Guanidinobutanal; N-Acetylputrescine; 4-Acetamidobutanoate; 4-Guanidinobutanamide; Phosphoguanidinoacetate; L-Glutamyl 5-phosphate; N2-Succinyl-L-arginine; Norspermidine; N2-Succinyl-L-ornithine; 1-Pyrroline-2-carboxylate; 5-Guanidino-2-oxopentanoate; (S)-1-Pyrroline-5-carboxylate; Octopine; L-1-Pyrroline-3-hydroxy-5-carboxylate; trans-3-Hydroxy-L-proline; N-Succinyl-L-glutamate; N-Succinyl-L-glutamate 5-semialdehyde; N(omega)-Hydroxyarginine; N4-Acetylaminobutanal; L-4-Hydroxyglutamate semialdehyde; L-Arginine phosphate; (4R)-4-Hydroxy-2-oxoglutarate; L-erythro-4-Hydroxyglutamate; Feruloylputrescine; gamma-L-Glutamylputrescine; gamma-Glutamyl-gamma-aminobutyraldehyde; 4-(L-gamma-Glutamylamino)butanoate; Carboxyspermidine; Carboxynorspermidine; p-Coumaroylputrescine; cis-3-Hydroxy-L-proline

This pathway is Arginine and proline metabolism - Meriones unguiculatus (Mongolian gerbil).
KEGG pathway mun00330
Class: Metabolism > Amino acid metabolism

[Modules complete in this genome]
Polyamine biosynthesis, arginine => ornithine => putrescine (M00134)
GABA biosynthesis, eukaryotes, putrescine => GABA (M00135)
Creatine pathway (M00047)
Proline biosynthesis, glutamate => proline (M00015)
Proline degradation, proline => glutamate (M00970)
Proline metabolism (M00972)

[Related pathways]
Citrate cycle (TCA cycle); Arginine biosynthesis; Alanine, aspartate and glutamate metabolism; Glycine, serine and threonine metabolism; Cysteine and methionine metabolism; Lysine degradation; beta-Alanine metabolism; D-Amino acid metabolism; Glutathione metabolism; Glyoxylate and dicarboxylate metabolism; Butanoate metabolism; Pantothenate and CoA biosynthesis
